L-histidine biosynthesis in Methylorubrum rhodinum

Class: Amino-acid biosynthesis. Proteins placed by automatic annotation (unreviewed entries).

Sub-pathway: L-histidine from 5-phospho-alpha-D-ribose 1-diphosphate
Step 1 of 9: ATP phosphoribosyltransferase (EC 2.4.2.17). Genes: hisG (HNR00_000633, A0A840ZG27)
  1-(5-phospho-beta-D-ribosyl)-ATP + diphosphate = 5-phospho-alpha-D-ribose 1-diphosphate + ATP [RHEA:18473]
Step 2 of 9: phosphoribosyl-ATP diphosphatase (EC 3.6.1.31). Genes: hisE (HNR00_001154, A0A840ZFT3)
  1-(5-phospho-beta-D-ribosyl)-ATP + H2O = 1-(5-phospho-beta-D-ribosyl)-5'-AMP + diphosphate + H(+) [RHEA:22828]
Step 3 of 9: phosphoribosyl-AMP cyclohydrolase (EC 3.5.4.19); phosphoribosyl-ATP diphosphatase (EC 3.6.1.31). Genes: hisI (HNR00_001832, A0A840ZIX4)
  1-(5-phospho-beta-D-ribosyl)-5'-AMP + H2O = 1-(5-phospho-beta-D-ribosyl)-5-[(5-phospho-beta-D-ribosylamino)methylideneamino]imidazole-4-carboxamide [RHEA:20049]
  1-(5-phospho-beta-D-ribosyl)-ATP + H2O = 1-(5-phospho-beta-D-ribosyl)-5'-AMP + diphosphate + H(+) [RHEA:22828]
Step 4 of 9: 1-(5-phosphoribosyl)-5-[(5-phosphoribosylamino)methylideneamino]imidazole-4-carboxamide isomerase (EC 5.3.1.16). Genes: hisA (HNR00_001148, A0A840ZGN5)
  1-(5-phospho-beta-D-ribosyl)-5-[(5-phospho-beta-D-ribosylamino)methylideneamino]imidazole-4-carboxamide = 5-[(5-phospho-1-deoxy-D-ribulos-1-ylimino)methylamino]-1-(5-phospho-beta-D-ribosyl)imidazole-4-carboxamide [RHEA:15469]
Step 5 of 9: imidazole glycerol-phosphate synthase (EC 4.3.2.10). Genes: hisF (HNR00_001146, A0A840ZGZ4)
  5-[(5-phospho-1-deoxy-D-ribulos-1-ylimino)methylamino]-1-(5-phospho-beta-D-ribosyl)imidazole-4-carboxamide + L-glutamine = D-erythro-1-(imidazol-4-yl)glycerol 3-phosphate + 5-amino-1-(5-phospho-beta-D-ribosyl)imidazole-4-carboxamide + L-glutamate + H(+) [RHEA:24793]
Step 5 of 9: imidazole glycerol-phosphate synthase (EC 4.3.2.10); glutaminase (EC 3.5.1.2). Genes: hisH (HNR00_001149, A0A840ZHH5)
  5-[(5-phospho-1-deoxy-D-ribulos-1-ylimino)methylamino]-1-(5-phospho-beta-D-ribosyl)imidazole-4-carboxamide + L-glutamine = D-erythro-1-(imidazol-4-yl)glycerol 3-phosphate + 5-amino-1-(5-phospho-beta-D-ribosyl)imidazole-4-carboxamide + L-glutamate + H(+) [RHEA:24793]
  L-glutamine + H2O = L-glutamate + NH4(+) [RHEA:15889]
Step 6 of 9: imidazoleglycerol-phosphate dehydratase (EC 4.2.1.19). Genes: hisB (HNR00_001151, A0A840ZHW6)
  D-erythro-1-(imidazol-4-yl)glycerol 3-phosphate = 3-(imidazol-4-yl)-2-oxopropyl phosphate + H2O [RHEA:11040]
Step 7 of 9: histidinol-phosphate transaminase (EC 2.6.1.9). Genes: hisC (HNR00_000535, A0A840ZDX3)
  L-histidinol phosphate + 2-oxoglutarate = 3-(imidazol-4-yl)-2-oxopropyl phosphate + L-glutamate [RHEA:23744]
Step 8 of 9: histidinol-phosphatase (EC 3.1.3.15). Genes: HNR00_001329 (A0A840ZFT8)
  L-histidinol phosphate + H2O = L-histidinol + phosphate [RHEA:14465]
Step 9 of 9: histidinol dehydrogenase (EC 1.1.1.23). Genes: hisD (HNR00_002786, A0A840ZLW1)
  L-histidinol + 2 NAD(+) + H2O = L-histidine + 2 NADH + 3 H(+) [RHEA:20641]
